MapMan bin: RNA processing > organelle machinery > RNA modification > rRNA methylation
Species: Triticum aestivum
Database: MapMan bin assignment (PLAZA 5.0)
Identifier: 16.11.3.2
Parent bin: RNA processing > organelle machinery > RNA modification
Child terms with annotated genes: RNA processing > organelle machinery > RNA modification > rRNA methylation > rRNA methyltransferase (CMAL) (3)

RNA processing > organelle machinery > RNA modification > rRNA methylation > rRNA methyltransferase (CMAL) (3):
- LOC123132161 (ribosomal RNA small subunit methyltransferase H)
- LOC123136192 (ribosomal RNA small subunit methyltransferase H)
- LOC123143697 (ribosomal RNA small subunit methyltransferase H)
